sinapate ester biosynthesis

Organism: Zea mays Oh43
Source: MaizeGDB_E2P2_Oh43 E2P2 pathway table (computationally predicted pathway/genome database)

Steps:
1. 1-O-sinapoyl-β-D-glucose + choline => O-sinapoylcholine + D-glucopyranose (EC 2.3.1.91; 2.3.1.91-RXN)
   enzyme: sinapoylglucose--choline O-sinapoyltransferase, encoded by Zm00039ab082080, Zm00039ab312120
   follows step 3
2. H2O + O-sinapoylcholine => H+ + choline + sinapate (EC 3.1.1.49; SINAPINE-ESTERASE-RXN)
   enzyme: sinapine esterase, encoded by Zm00039ab029840, Zm00039ab029920, Zm00039ab049310, Zm00039ab064620, Zm00039ab093300, Zm00039ab122170, Zm00039ab160080, Zm00039ab160150, Zm00039ab160160, Zm00039ab160180, Zm00039ab160190, Zm00039ab160200, Zm00039ab163730, Zm00039ab228440, Zm00039ab335830, Zm00039ab345730, Zm00039ab365980, Zm00039ab367250, Zm00039ab438870
3. UDP-α-D-glucose + sinapate => 1-O-sinapoyl-β-D-glucose + UDP (EC 2.4.1.120; SINAPATE-1-GLUCOSYLTRANSFERASE-RXN)
   no enzyme is linked to this step in the database
4. 2 1-O-sinapoyl-β-D-glucose => 1,2-di-O-sinapoyl-β-D-glucose + D-glucopyranose (EC 2.3.1.103; 2.3.1.103-RXN)
   enzyme: sinapoylglucose--sinapoylglucose O-sinapoyltransferase, encoded by Zm00039ab082050
5. 1-O-sinapoyl-β-D-glucose + (S)-malate => sinapoyl-(S)-malate + D-glucopyranose (EC 2.3.1.92; 2.3.1.92-RXN)
   no enzyme is linked to this step in the database
   follows step 3

Genes (22): Zm00039ab082080, Zm00039ab312120, Zm00039ab029840, Zm00039ab029920, Zm00039ab049310, Zm00039ab064620, Zm00039ab093300, Zm00039ab122170, Zm00039ab160080, Zm00039ab160150, Zm00039ab160160, Zm00039ab160180, Zm00039ab160190, Zm00039ab160200, Zm00039ab163730, Zm00039ab228440, Zm00039ab335830, Zm00039ab345730, Zm00039ab365980, Zm00039ab367250, Zm00039ab438870, Zm00039ab082050

Identifier: PWY-3301
Pathway class: Cinnamate Biosynthesis
Linked pathways: sinapate -> ferulate and sinapate biosynthesis -> free phenylpropanoid acid biosynthesis
Evidence in the reference record: experimental
References: PMID 8972602, 11080303, 8382030, 15053762, 9880351, 11080161, 0009618461

Summary (from the reference record of this pathway):
General information: Sinapoylesters (sinapoylmalate, sinapoylcholine) have been found predominantly in the Brassicaceae family, where those esters are among the major soluble phenylpropanoid metabolites to be accumulated [PMID 8972602]. While the function of sinapoylcholine as such is not yet elucidated, sinapoylmalate has been found to act as an UV-B protectant in vegetative plant tissues [PMID 11080303]. It has been established that each of the sinapoyl esters are produced and utilized at different times in the course of the plant's development. During the germination of the seeds the formation of sinapoylglucose and sinapoylcholine prevails, which is reflected by the fact that most crucifer seeds are especially rich of sinapoylcholine (sinapine) [PMID 8382030]. The sinapine esterase hydrolyzes sinapine producing sinapate and choline which has been proposed to be needed for the biosynthesis of phosphatidylcholine (choline biosynthesis III) in the growing seedlings. In this development stage the seedlings use the released sinapate to produce sinapoylmalate via the intermediate sinapoylglucose [PMID 8972602] to increase UV-B tolerance. Sinapoylmalate is not produced under light limiting conditions, implicating that a light factor may be required for the final assembly of the compound [PMID 9880351]. This finding fits in the role and timed appearance of sinapoylmalate. Indeed, dark-grown seedlings contain considerably less sinapoylmalate and accumulate another sinapate ester, 1,2-disinapoylglucose instead. This has been discussed as a 'disproportionation' reaction to channel 1-sinapoylglucose towards diverse metabolic products in response to developmental circumstances. It has been shown that the biosynthesis and deposition of sinapate esters takes place in the vacuole, whereas the energy rich compound sinapoylglucose is probably formed in the cytosol. Sinapoylmalate has also been found to be accumulated in the adaxial surface of the leaves, suggesting the possibility of a transportation step between biosynthesis and accumulation of sinapate esters [PMID 9880351]. Special information: The sinapate ester pathway is governed by five enzymes, which appear to be transcriptional regulated in response to seed and seedling development. It has been proposed that the transcriptional control of the glucosyltransferase and sinapoyltransferases link sinapate to the sinapate ester pathway in a coordinated manner [PMID 15053762]. However, how the sinapate ester pathway is actually regulated is still a matter of debate. Based on results with a mutant line of Arabidopsis thaliana with enhanced expression of the gene encoding cinnamate 4-hydroxylase (C4H) coinciding with a increased production of sinapate esters, the C4H was proposed to be the rate-limiting step of this pathway [PMID 11080161]. This enzyme catalyzes the first step in the phenylpropanoid acid biosynthetic sequence leading to sinapic acid, the direct precursor for the sinapate esters. This sequence is also involved in the biosynthesis of syringyl lignin, where the ferulate-5-hydroxylase (F5H) catalyzing the final step to sinapate, is considered as a rate-limiting step [PMID 0009618461]. Consequently, this enzyme was proposed to be regulatory for the sinapate ester biosynthesis as well. However, Ruegger and coworkers [PMID 9880351] could demonstrate that, while F5H is regulatory involved in the making of syringyl lignin its role in sinapate ester biosynthesis is different. The results of this work point out either a more upstream transcriptional regulation excluding the phenylpropanoid acid pathway or a regulation which may be posttranscriptional in nature. Sinapoylesters are considered as antinutritive compounds, contributing to bitter taste, forming complexes with proteins during oil refining, and overall diminishing the value of seeds for human purposes. Special attention within this area is given to the prime model plant Arabidopsis thaliana, where the pathway has already been investigated on the molecular level [PMID 15053762].
